Predicted complex ISCA2-KRCC1-RAB37
Organism: Homo sapiens
Complex Portal accession: CPX-15167

Components:
ISCA2 (Iron-sulfur cluster assembly 2 homolog, mitochondrial, UniProt Q86U28)
RAB37 (Ras-related protein Rab-37, UniProt Q96AX2)
KRCC1 (Lysine-rich coiled-coil protein 1, UniProt Q9NPI7)

hu.MAP: huMAP3_12907.1
Evidence: machine learning method evidence used in automatic assertion (ECO:0008004)